L-leucine biosynthesis in Thermosediminibacter oceani DSM 16646

Class: Amino-acid biosynthesis. Proteins placed by automatic annotation (unreviewed entries).

Sub-pathway: L-leucine from 3-methyl-2-oxobutanoate
Step 4 of 4: branched-chain-amino-acid transaminase (EC 2.6.1.42). Genes: ilvE (Toce_0873, D9S2K8)
  L-leucine + 2-oxoglutarate = 4-methyl-2-oxopentanoate + L-glutamate [RHEA:18321]
  L-isoleucine + 2-oxoglutarate = (S)-3-methyl-2-oxopentanoate + L-glutamate [RHEA:24801]
  L-valine + 2-oxoglutarate = 3-methyl-2-oxobutanoate + L-glutamate [RHEA:24813]
